A KEGG organism pathway
Organism: Methyloligella sp. GL2 (Prokaryotes > Bacteria > Alphaproteobacteria > Methyloligella)
Genes are placed on KEGG's reference pathway by orthology. The organism may not use every step.

Reaction sequence 1:
(1) Tetrahydrofolate <=> 5,10-Methylenetetrahydrofolate. 5,10-Methylenetetrahydrofolate + Glycine + H2O <=> Tetrahydrofolate + L-Serine (R00945, EC 2.1.2.1). Catalysed by glycine hydroxymethyltransferase: HT051_09170.
(2) 5,10-Methylenetetrahydrofolate <=> 5,10-Methenyltetrahydrofolate. 5,10-Methylenetetrahydrofolate + NADP+ <=> 5,10-Methenyltetrahydrofolate + NADPH (R01220, EC 1.5.1.5). Catalysed by methylenetetrahydrofolate/methylenetetrahydromethanopterin dehydrogenase (NADP+): HT051_02820.
(3) 5,10-Methenyltetrahydrofolate <=> 10-Formyltetrahydrofolate. 5,10-Methenyltetrahydrofolate + H2O <=> 10-Formyltetrahydrofolate + H+ (R01655, EC 3.5.4.9). Catalysed by methenyltetrahydrofolate cyclohydrolase: HT051_02825.
(4) 10-Formyltetrahydrofolate <=> Tetrahydrofolate. Tetrahydrofolate + Formate + ATP <=> ADP + Orthophosphate + 10-Formyltetrahydrofolate (R00943, EC 6.3.4.3). Catalysed by formate--tetrahydrofolate ligase: HT051_02805.

Further reactions:
- 5-Methyltetrahydrofolate <=> Tetrahydrofolate. 5-Methyltetrahydrofolate + L-Homocysteine <=> Tetrahydrofolate + L-Methionine (R00946, EC 2.1.1.13). Catalysed by 5-methyltetrahydrofolate--homocysteine methyltransferase: metH (HT051_11530), HT051_11540.
- Tetrahydrofolate <=> 5,10-Methylenetetrahydrofolate. [Protein]-S8-aminomethyldihydrolipoyllysine + Tetrahydrofolate <=> Dihydrolipoylprotein + 5,10-Methylenetetrahydrofolate + Ammonia (R04125, EC 2.1.2.10). Catalysed by glycine cleavage system T protein (aminomethyltransferase): HT051_12805.
- 5,10-Methylenetetrahydrofolate <=> Dihydrofolate. dUMP + 5,10-Methylenetetrahydrofolate <=> Dihydrofolate + dTMP (R02101, EC 2.1.1.45). Catalysed by thymidylate synthase: HT051_11250.
- Dihydrofolate <=> Tetrahydrofolate. Tetrahydrofolate + NAD+ <=> Dihydrofolate + NADH + H+ (R00936, EC 1.5.1.3). Catalysed by dihydrofolate reductase: HT051_11245.
- Dihydrofolate <=> Tetrahydrofolate. Tetrahydrofolate + NADP+ <=> Dihydrofolate + NADPH + H+ (R00939, EC 1.5.1.3). Catalysed by dihydrofolate reductase: HT051_11245.
- 5,10-Methylenetetrahydrofolate => 5-Methyltetrahydrofolate. 5-Methyltetrahydrofolate + NAD+ <=> 5,10-Methylenetetrahydrofolate + NADH + H+ (R07168, EC 1.5.1.54). Catalysed by methylenetetrahydrofolate reductase (NADH): metF (HT051_11545).
- 5,10-Methenyltetrahydrofolate => Folinic acid. Folinic acid <=> 5,10-Methenyltetrahydrofolate + H2O (R02300, EC 2.1.2.10). Catalysed by glycine cleavage system T protein (aminomethyltransferase): HT051_12805.
- Folinic acid => 5,10-Methenyltetrahydrofolate. ATP + Folinic acid + H+ <=> ADP + Orthophosphate + 5,10-Methenyltetrahydrofolate (R02301, EC 6.3.3.2). Catalysed by 5-formyltetrahydrofolate cyclo-ligase: HT051_12790.
- 5,10-Methenyltetrahydrofolate => Tetrahydrofolate. 5'-Phosphoribosylglycinamide + 5,10-Methenyltetrahydrofolate + H2O <=> 5'-Phosphoribosyl-N-formylglycinamide + Tetrahydrofolate (R04326, EC 2.1.2.2). Catalysed by phosphoribosylglycinamide formyltransferase 1: HT051_07190.
- 10-Formyltetrahydrofolate => Tetrahydrofolate. L-Methionyl-tRNA + 10-Formyltetrahydrofolate <=> Tetrahydrofolate + N-Formylmethionyl-tRNA (R03940, EC 2.1.2.9). Catalysed by methionyl-tRNA formyltransferase: HT051_14610.
- 10-Formyltetrahydrofolate <=> Tetrahydrofolate. 10-Formyltetrahydrofolate + 5'-Phosphoribosylglycinamide <=> Tetrahydrofolate + 5'-Phosphoribosyl-N-formylglycinamide (R04325, EC 2.1.2.2). Catalysed by phosphoribosylglycinamide formyltransferase 1: HT051_07190.
- 10-Formyltetrahydrofolate <=> Tetrahydrofolate. 10-Formyltetrahydrofolate + 1-(5'-Phosphoribosyl)-5-amino-4-imidazolecarboxamide <=> Tetrahydrofolate + 1-(5'-Phosphoribosyl)-5-formamido-4-imidazolecarboxamide (R04560, EC 2.1.2.3). Catalysed by phosphoribosylaminoimidazolecarboxamide formyltransferase / IMP cyclohydrolase: purH (HT051_01235).
- Folate => Tetrahydrofolate. Tetrahydrofolate + 2 NAD+ <=> Folate + 2 NADH + 2 H+ (R00937, EC 1.5.1.3). Catalysed by dihydrofolate reductase: HT051_11245.
- Folate => Tetrahydrofolate. Tetrahydrofolate + 2 NADP+ <=> Folate + 2 NADPH + 2 H+ (R00940, EC 1.5.1.3). Catalysed by dihydrofolate reductase: HT051_11245.
- Folate <=> Dihydrofolate. Dihydrofolate + NAD+ <=> Folate + NADH + H+ (R02235, EC 1.5.1.3). Catalysed by dihydrofolate reductase: HT051_11245.
- Folate <=> Dihydrofolate. Dihydrofolate + NADP+ <=> Folate + NADPH + H+ (R02236, EC 1.5.1.3). Catalysed by dihydrofolate reductase: HT051_11245.

The pathway described above: One carbon pool by folate - Methyloligella sp. GL2
KEGG pathway metg00670
Class: Metabolism > Metabolism of cofactors and vitamins

Modules complete in this genome:
- C1-unit interconversion, prokaryotes (M00140)
- Betaine biosynthesis, choline => betaine (M00555)
